A KEGG organism pathway
Organism: Deinococcus maricopensis (Prokaryotes > Bacteria > Deinococcota > Deinococcus)
Projected from a reference pathway through KEGG orthologs, so not all of it need apply to this organism.

Interactions and regulation (reference wiring, genes placed by orthology):
Deima_1087 [penP]/Deima_1683 [penP] inhibits beta-Lactam antibiotics.
beta-Lactam antibiotics inhibits Deima_1116 [mrcA]/Deima_1003 [mrcA]/Deima_1064 [mrcA], Deima_2374 [mrdA], Deima_2078 [ftsI] and Deima_0899 [tolC]/Deima_1566 [tolC]/Deima_0898 [oprM].

Genes:
Deima_0865: glycoside hydrolase family 3 domain protein [K01207; EC 3.2.1.52]
Deima_1087: beta-lactamase [K17836; EC 3.5.2.6]
Deima_1683: beta-lactamase, putative [K17836; EC 3.5.2.6]
Deima_0898: outer membrane efflux protein [K18139]
Deima_0899: outer membrane efflux protein [K12340]
Deima_1566: outer membrane efflux protein [K12340]
Deima_1116: glycosyl transferase family 51 [K05366; EC 2.4.99.28, 3.4.16.4]
Deima_1003: glycosyl transferase family 51 [K05366; EC 2.4.99.28, 3.4.16.4]
Deima_1064: Peptidoglycan glycosyltransferase [K05366; EC 2.4.99.28, 3.4.16.4]
Deima_2374: Peptidoglycan glycosyltransferase [K05515; EC 3.4.16.4]
Deima_2078: Peptidoglycan glycosyltransferase [K03587; EC 3.4.16.4]

Name of this pathway: beta-Lactam resistance - Deinococcus maricopensis
KEGG pathway dmr01501
Class: Human Diseases > Drug resistance: antimicrobial
